(S)-3-hydroxy-3-methylglutaryl-CoA degradation in Pandoraea terrae

Class: Metabolic intermediate metabolism. Proteins placed by automatic annotation (unreviewed entries).

Sub-pathway: acetoacetate from (S)-3-hydroxy-3-methylglutaryl-CoA
Step 1 of 1: hydroxymethylglutaryl-CoA lyase (EC 4.1.3.4). Genes: PTE30175_02412 (A0A5E4V6T0)
  (3S)-3-hydroxy-3-methylglutaryl-CoA = acetoacetate + acetyl-CoA [RHEA:24404]
